MapMan bin: RNA biosynthesis > RNA polymerase II-dependent transcription > transcription co-activation > MEDIATOR complex > tail module > component MED5/MED24/MED33
Species: Phyllostachys edulis
Database: MapMan bin assignment (PLAZA 5.0)
Identifier: 15.3.4.4.3.3
Parent bin: RNA biosynthesis > RNA polymerase II-dependent transcription > transcription co-activation > MEDIATOR complex > tail module

Genes assigned to this bin (6):
- PH02Gene32461
- PH02Gene17989
- PH02Gene04565
- PH02Gene27605
- PH02Gene39992
- PH02Gene45187
